Carbohydrate metabolism > starch metabolism > biosynthesis > starch synthase activities > starch synthase (SS5)
Cardamine hirsuta, MapMan bin assignment (PLAZA 5.0)

Identifier: 3.2.2.4.5
Parent bin: Carbohydrate metabolism > starch metabolism > biosynthesis > starch synthase activities

Genes assigned to this bin (1):
- CARHR279670
